A KEGG organism pathway
Organism: Parageobacillus caldoxylosilyticus (Prokaryotes > Bacteria > Bacilli > Parageobacillus)
The steps and any description are KEGG's general ones. This genome's genes are matched to them by orthology.

## Reaction sequence 1
1) Chorismate <=> Isochorismate (R01717, EC 5.4.4.2). Catalysed by menaquinone-specific isochorismate synthase: pchA (BV455_02461).
2) Isochorismate => 2-Succinyl-5-enolpyruvyl-6-hydroxy-3-cyclohexene-1-carboxylate. Isochorismate + 2-Oxoglutarate <=> 2-Succinyl-5-enolpyruvyl-6-hydroxy-3-cyclohexene-1-carboxylate + CO2 (R08165, EC 2.2.1.9). Catalysed by 2-succinyl-5-enolpyruvyl-6-hydroxy-3-cyclohexene-1-carboxylate synthase: menD (BV455_02462).
3) 2-Succinyl-5-enolpyruvyl-6-hydroxy-3-cyclohexene-1-carboxylate => (1R,6R)-6-Hydroxy-2-succinylcyclohexa-2,4-diene-1-carboxylate. 2-Succinyl-5-enolpyruvyl-6-hydroxy-3-cyclohexene-1-carboxylate <=> (1R,6R)-6-Hydroxy-2-succinylcyclohexa-2,4-diene-1-carboxylate + Pyruvate (R08166, EC 4.2.99.20). Catalysed by 2-succinyl-6-hydroxy-2,4-cyclohexadiene-1-carboxylate synthase: menH (BV455_02463).
4) (1R,6R)-6-Hydroxy-2-succinylcyclohexa-2,4-diene-1-carboxylate => 2-Succinylbenzoate. 2-Succinylbenzoate + H2O <=> (1R,6R)-6-Hydroxy-2-succinylcyclohexa-2,4-diene-1-carboxylate (R04031, EC 4.2.1.113). Catalysed by o-succinylbenzoate synthase: menC (BV455_00931).
5) 2-Succinylbenzoate => 2-Succinylbenzoyl-CoA. ATP + 2-Succinylbenzoate + CoA <=> AMP + Diphosphate + 2-Succinylbenzoyl-CoA (R04030, EC 6.2.1.26). Catalysed by o-succinylbenzoate---CoA ligase: BV455_02465.
6) 2-Succinylbenzoyl-CoA <=> 1,4-Dihydroxy-2-naphthoyl-CoA. 2-Succinylbenzoyl-CoA <=> 1,4-Dihydroxy-2-naphthoyl-CoA + H2O (R07263, EC 4.1.3.36). Catalysed by naphthoate synthase: menB (BV455_02464).
7) 1,4-Dihydroxy-2-naphthoyl-CoA => 1,4-Dihydroxy-2-naphthoate. 1,4-Dihydroxy-2-naphthoyl-CoA + H2O <=> 1,4-Dihydroxy-2-naphthoate + CoA (R07262, EC 3.1.2.28). Catalysed by 1,4-dihydroxy-2-naphthoyl-CoA hydrolase: BV455_00158.
8) 1,4-Dihydroxy-2-naphthoate + all-trans-Polyprenyl diphosphate => Demethylmenaquinol. all-trans-Polyprenyl diphosphate + 1,4-Dihydroxy-2-naphthoate <=> Demethylmenaquinol + Diphosphate + CO2 (R10757, EC 2.5.1.74). Catalysed by 1,4-dihydroxy-2-naphthoate polyprenyltransferase: menA_1 (BV455_01876), menA_2 (BV455_02459).
9) Demethylmenaquinol => Menaquinol. Demethylmenaquinol + S-Adenosyl-L-methionine <=> Menaquinol + S-Adenosyl-L-homocysteine (R09736, EC 2.1.1.163). Catalysed by demethylmenaquinone methyltransferase / 2-methoxy-6-polyprenyl-1,4-benzoquinol methylase: ubiE_1 (BV455_03201).

## Further reactions
* 2-Methoxy-6-all-trans-polyprenyl-1,4-benzoquinol => 5-Methoxy-2-methyl-3-(all-trans-polyprenyl)benzene-1,4-diol. S-Adenosyl-L-methionine + 2-Methoxy-6-all-trans-polyprenyl-1,4-benzoquinol <=> S-Adenosyl-L-homocysteine + 5-Methoxy-2-methyl-3-(all-trans-polyprenyl)benzene-1,4-diol (R09737, EC 2.1.1.201). Catalysed by demethylmenaquinone methyltransferase / 2-methoxy-6-polyprenyl-1,4-benzoquinol methylase: ubiE_1.
* Phylloquinone => Phylloquinol. Phylloquinone + NADH + H+ <=> Phylloquinol + NAD+ (R03816, EC 1.6.5.2). Catalysed by NAD(P)H dehydrogenase (quinone): BV455_01210.
* Menaquinone => Menaquinol. Menaquinone + H+ + NADH <=> Menaquinol + NAD+ (R02964, EC 1.6.5.2). Catalysed by NAD(P)H dehydrogenase (quinone): BV455_01210.
* 2-Polyprenyl-6-methoxy-1,4-benzoquinone + S-Adenosyl-L-methionine <=> 2-Polyprenyl-3-methyl-6-methoxy-1,4-benzoquinone + S-Adenosyl-L-homocysteine (R08774). Catalysed by demethylmenaquinone methyltransferase / 2-methoxy-6-polyprenyl-1,4-benzoquinol methylase: ubiE_1.

## Compounds on the reference map, across all species
L-Tyrosine; 4-Hydroxybenzoate; p-Coumaroyl-CoA; Chorismate; Geranyl diphosphate; Geranylgeranyl diphosphate; Ubiquinol; trans-Cinnamate; Homogentisate; 4-Coumarate; Menaquinone; Isochorismate; 3-(4-Hydroxyphenyl)pyruvate; Phylloquinone; alpha-Tocopherol; gamma-Tocopherol; 2-Succinylbenzoate; 4-Hydroxybenzoyl-CoA; 2-Succinylbenzoyl-CoA; Phylloquinol; 1,4-Dihydroxy-2-naphthoate; (R)-3-(4-Hydroxyphenyl)lactate; 4-(beta-D-Glucosyloxy)benzoate; all-trans-Nonaprenyl diphosphate; Phytyl diphosphate; 2-Polyprenylphenol; (1R,6R)-6-Hydroxy-2-succinylcyclohexa-2,4-diene-1-carboxylate; Menaquinol; all-trans-Polyprenyl diphosphate; 4-Hydroxy-3-polyprenylbenzoate; Vitamin K1 epoxide; Spirodilactone; Geranylhydroquinone; 2-Phytyl-1,4-naphthoquinone; delta-Tocopherol; beta-Tocopherol; alpha-Tocotrienol; beta-Tocotrienol; gamma-Tocotrienol; delta-Tocotrienol; 1,4-Dihydroxy-2-naphthoyl-CoA; 2-Methyl-6-phytylquinol; 2,3-Dimethyl-5-phytylquinol; 2-Succinyl-5-enolpyruvyl-6-hydroxy-3-cyclohexene-1-carboxylate; Plastoquinol-9; Futalosine; Dehypoxanthine futalosine; Cyclic dehypoxanthine futalosine; 1,4-Dihydroxy-6-naphthoate; Shikonin; 2-Polyprenyl-6-hydroxyphenol; 2-Polyprenyl-6-methoxyphenol; 3,4-Dihydroxy-5-polyprenylbenzoate; 3-Methoxy-4-hydroxy-5-polyprenylbenzoate; 2-Methyl-6-solanyl-1,4-benzoquinol; Geranyl-hydroxybenzoate; 3''-Hydroxy-geranylhydroquinone; Deoxyshikonin; Dihydroechinofuran; Dihydroshikonofuran; Demethylmenaquinol; 2-Methoxy-6-all-trans-polyprenyl-1,4-benzoquinol; 5-Methoxy-2-methyl-3-(all-trans-polyprenyl)benzene-1,4-diol; 2,3-Epoxymenaquinone; 6-Geranylgeranyl-2-methylbenzene-1,4-diol; 6-Geranylgeranyl-2,3-dimethylbenzene-1,4-diol; 3-[(1-Carboxyvinyl)oxy]benzoate; 6-Amino-6-deoxyfutalosine; Demethylphylloquinol; 3-Demethylubiquinol; 2-Carboxy-1,4-naphthoquinone

Name of this pathway: Ubiquinone and other terpenoid-quinone biosynthesis - Parageobacillus caldoxylosilyticus
KEGG pathway pcal00130
Class: Metabolism > Metabolism of cofactors and vitamins

Ubiquinone (UQ), also called coenzyme Q, and plastoquinone (PQ) are electron carriers in oxidative phosphorylation and photosynthesis, respectively. The quinoid nucleus of ubiquinone is derived from the shikimate pathway; 4-hydroxybenzoate is directly formed from chorismate in bacteria, while it can be formed from either chorismate or tyrosine in yeast. The following biosynthesis of terpenoid moiety involves reactions of prenylation, decarboxylation, and three hydroxylations alternating with three methylations. The order of these reactions are somewhat different between bacteria and yeast. Phylloquinone (vitamin K1), menaquinone (vitamin K2), and tocopherol (vitamin E) are fat-soluble vitamins. Phylloquinone is a compound present in all photosynthetic plants serving as a cofactor for photosystem I-mediated electron transport. Menaquinone is an obligatory component of the electron-transfer pathway in bacteria.

## Modules complete in this genome
* Menaquinone biosynthesis, chorismate (+ polyprenyl-PP) => menaquinol (M00116)

## Related pathways
* Oxidative phosphorylation; Phenylalanine, tyrosine and tryptophan biosynthesis; Terpenoid backbone biosynthesis
